Tsp5D
Organism: Drosophila melanogaster

Ligands in cell-cell communication lists:
- Appl (Amyloid-beta-like protein): listed by FlyPhoneDB2; other; moderate rank; prediction
- kuz: listed by FlyPhoneDB2; other; moderate rank; prediction